Organism: Actinosynnema mirum DSM 43827, genome GCF_000023245.1 (Actinomycetota); 12 of 18 orthologous groups of one pathway present.

- GlpA, Glycerol-3-phosphate dehydrogenase (COG0578; EC 1.1.5.3): AMIR_RS31780 (WP_015805095.1, 579 aa)
  a quinone + sn-glycerol 3-phosphate = dihydroxyacetone phosphate + a quinol
- GpsA, Glycerol-3-phosphate dehydrogenase (COG0240; EC 1.1.1.94): AMIR_RS29720 (WP_015804690.1, 333 aa)
  (1) sn-glycerol 3-phosphate + NAD(+) = dihydroxyacetone phosphate + NADH + H(+). (2) sn-glycerol 3-phosphate + NADP(+) = dihydroxyacetone phosphate + NADPH + H(+)
- DAK1, Dihydroxyacetone kinase (COG2376; EC 2.7.1.29;EC 2.7.1.121): AMIR_RS13225 (WP_015801471.1, 567 aa), AMIR_RS30300 (WP_015804804.1, 208 aa), AMIR_RS30305 (WP_015804805.1, 333 aa)
  dihydroxyacetone + ATP = dihydroxyacetone phosphate + ADP + H(+); dihydroxyacetone + phosphoenolpyruvate = dihydroxyacetone phosphate + pyruvate
- Idi, Isopentenyldiphosphate isomerase (COG1443; EC 5.3.3.2): AMIR_RS11215 (WP_015801066.1, 169 aa), AMIR_RS26245 (WP_015804000.1, 190 aa)
  isopentenyl diphosphate = dimethylallyl diphosphate
- LldD, Isopentenyl-diphosphate delta-isomerase (COG1304; EC 5.3.3.2): AMIR_RS05390 (WP_012783692.1, 393 aa), AMIR_RS20100 (WP_015802784.1, 373 aa), AMIR_RS22870 (WP_015803318.1, 376 aa)
  isopentenyl diphosphate = dimethylallyl diphosphate
- Dxr, 1-deoxy-D-xylulose 5-phosphate reductoisomerase (COG0743; EC 1.1.1.267): AMIR_RS29185 (WP_015804584.1, 406 aa)
  2-C-methyl-D-erythritol 4-phosphate + NADP(+) = 1-deoxy-D-xylulose 5-phosphate + NADPH + H(+)
- IspA, Geranylgeranyl pyrophosphate synthase (COG0142; EC 2.5.1.10): AMIR_RS07020 (WP_015800242.1, 356 aa), AMIR_RS18995 (WP_015802576.1, 361 aa), AMIR_RS24905 (WP_015803728.1, 346 aa), AMIR_RS33035 (WP_240439100.1, 317 aa), AMIR_RS38345 (WP_015803115.1, 557 aa)
  isopentenyl diphosphate + (2E)-geranyl diphosphate = (2E,6E)-farnesyl diphosphate + diphosphate
- IspD, 2-C-methyl-D-erythritol 4-phosphate cytidylyltransferase (COG1211; EC 2.7.7.60): AMIR_RS01845 (WP_012782995.1, 230 aa)
  2-C-methyl-D-erythritol 4-phosphate + CTP + H(+) = 4-CDP-2-C-methyl-D-erythritol + diphosphate
- IspE, 4-diphosphocytidyl-2-C-methyl-D-erythritol 2-phosphate synthase (COG1947; EC 2.7.1.148): AMIR_RS03255 (WP_012783274.1, 321 aa)
  4-CDP-2-C-methyl-D-erythritol + ATP = 4-CDP-2-C-methyl-D-erythritol 2-phosphate + ADP + H(+)
- IspF, 2-C-methyl-D-erythritol 2,4-cyclodiphosphate synthase (COG0245; EC 4.6.1.12): AMIR_RS01840 (WP_012782994.1, 155 aa)
  4-CDP-2-C-methyl-D-erythritol 2-phosphate = 2-C-methyl-D-erythritol 2,4-cyclic diphosphate + CMP
- IspG, 4-hydroxy-3-methylbut-2-enyl diphosphate synthase IspG/GcpE (COG0821; EC 1.17.7.1;EC 1.17.7.3): AMIR_RS29175 (WP_015804582.1, 385 aa)
  (2E)-4-hydroxy-3-methylbut-2-enyl diphosphate + 2 oxidized [2Fe-2S]-[ferredoxin] + H2O = 2-C-methyl-D-erythritol 2,4-cyclic diphosphate + 2 reduced [2Fe-2S]-[ferredoxin] + H(+); (2E)-4-hydroxy-3-methylbut-2-enyl diphosphate + oxidized [flavodoxin] + H2O + 2 H(+) = 2-C-methyl-D-erythritol 2,4-cyclic diphosphate + reduced [flavodoxin]
- IspH, 4-Hydroxy-3-methylbut-2-enyl diphosphate reductase IspH (COG0761; EC 1.17.7.4): AMIR_RS03670 (WP_012783354.1, 314 aa), AMIR_RS24910 (WP_015803729.1, 307 aa)
  (1) isopentenyl diphosphate + 2 oxidized [2Fe-2S]-[ferredoxin] + H2O = (2E)-4-hydroxy-3-methylbut-2-enyl diphosphate + 2 reduced [2Fe-2S]-[ferredoxin] + 2 H(+). (2) dimethylallyl diphosphate + 2 oxidized [2Fe-2S]-[ferredoxin] + H2O = (2E)-4-hydroxy-3-methylbut-2-enyl diphosphate + 2 reduced [2Fe-2S]-[ferredoxin] + 2 H(+)
Not found in this genome: GldA (COG0371), PksG (COG3425), HMG1 (COG1257), ERG12 (COG1577), ERG8 (COG3890), MVD1 (COG3407)

Pathway or system: Isoprenoid biosynthesis.
